D-tagatose 6-phosphate degradation in Gilliamella apicola

Class: Carbohydrate metabolism. Proteins placed by automatic annotation (unreviewed entries).

Sub-pathway: D-glyceraldehyde 3-phosphate and glycerone phosphate from D-tagatose 6-phosphate
Step 2 of 2: tagatose-bisphosphate aldolase (EC 4.1.2.40). Genes: DKK70_14840 (A0A2V4DT54)
  D-tagatofuranose 1,6-bisphosphate = D-glyceraldehyde 3-phosphate + dihydroxyacetone phosphate [RHEA:22948]

Not placed at a step:
Other members. Genes: DKK70_01475 (A0A2V4E0M3), DKK70_03055 (A0A2V4E420), DKK70_02475 (A0A2V4E4L6)
